A KEGG organism pathway
Organism: Aquirufa nivalisilvae (Prokaryotes > Bacteria > Bacteroidota > Aquirufa)
Derived from the reference map by orthology, which does not show that the pathway is active here.

## Reaction sequence 1 (genes listed for only part of it)
1) D-Glucose 1-phosphate => UDP-glucose. Reaction R00289. No gene is listed for this step.
2) UDP-glucose => Amylose. UDP-glucose + Amylose <=> UDP + Amylose (R00292, EC 2.4.1.11). Catalysed by glycogen synthase: HME7025_02174.
3) From the substrate of step 1: D-Glucose 1-phosphate => ADP-glucose. Reaction R00948. No gene is listed for this step.
4) ADP-glucose => Amylose. ADP-glucose + Amylose <=> ADP + Amylose (R02421, EC 2.4.1.21). Catalysed by starch synthase: glgA (HME7025_00877).
5) Amylose <=> Starch (R02110, EC 2.4.1.18). Catalysed by 1,4-alpha-glucan branching enzyme: glgB (HME7025_01655).

## Further reactions
* D-Glucose 1-phosphate <=> D-Glucose 6-phosphate (R08639, EC 5.4.2.2). Catalysed by phosphoglucomutase: HME7025_00703.
* D-Glucose => D-Glucose 6-phosphate. ATP + D-Glucose <=> ADP + D-Glucose 6-phosphate (R00299, EC 2.7.1.2). Catalysed by glucokinase: HME7025_00893.
* beta-D-Glucose 1-phosphate <=> D-Glucose 6-phosphate (R11310, EC 5.4.2.6). Catalysed by beta-phosphoglucomutase: pgmB (HME7025_01473).
* D-Glucose 6-phosphate <=> D-Fructose 6-phosphate (R00771, EC 5.3.1.9). Catalysed by glucose-6-phosphate isomerase: HME7025_01369.
* Cellobiose => D-Glucose. Cellobiose + H2O <=> 2 D-Glucose (R00306, EC 3.2.1.21). Catalysed by beta-glucosidase: HME7025_02642.
* Cellodextrin => Cellobiose + D-Glucose. Cellodextrin + (n-2) H2O <=> (n-2) D-Glucose + Cellobiose (R02887, EC 3.2.1.21). Catalysed by beta-glucosidase: HME7025_02642.
* Maltose => D-Glucose + beta-D-Glucose 1-phosphate. Maltose + Orthophosphate <=> D-Glucose + beta-D-Glucose 1-phosphate (R01555, EC 2.4.1.8). Catalysed by maltose phosphorylase: mapA (HME7025_01474).
* D-Fructose => D-Fructose 6-phosphate. ATP + D-Fructose <=> ADP + D-Fructose 6-phosphate (R00760, EC 2.7.1.4). Catalysed by fructokinase: nagK (HME7025_01019), scrK (HME7025_01966).
* Sucrose => D-Fructose + Amylose. Sucrose + Amylose <=> D-Fructose + Amylose (R01823, EC 2.4.1.4). Catalysed by amylosucrase: HME7025_01967.
* beta-D-Glucoside => D-Glucose. beta-D-Glucoside + H2O <=> D-Glucose + ROH (R03527, EC 3.2.1.21). Catalysed by beta-glucosidase: HME7025_02642.

Name of this pathway: Starch and sucrose metabolism - Aquirufa nivalisilvae
KEGG pathway psez00500
Class: Metabolism > Carbohydrate metabolism
